Organism: Ureibacillus terrenus. Proteins placed by automatic annotation (unreviewed entries).

Sub-pathway: dimethylallyl diphosphate from (2E)-4-hydroxy-3-methylbutenyl diphosphate
Step 1 of 1: 4-hydroxy-3-methylbut-2-enyl diphosphate reductase (EC 1.17.7.4). Genes: ispH (FKZ59_03340, A0A540V4X0)
  dimethylallyl diphosphate + 2 oxidized [2Fe-2S]-[ferredoxin] + H2O = (2E)-4-hydroxy-3-methylbut-2-enyl diphosphate + 2 reduced [2Fe-2S]-[ferredoxin] + 2 H(+) [RHEA:24825]
  isopentenyl diphosphate + 2 oxidized [2Fe-2S]-[ferredoxin] + H2O = (2E)-4-hydroxy-3-methylbut-2-enyl diphosphate + 2 reduced [2Fe-2S]-[ferredoxin] + 2 H(+) [RHEA:24488]

Pathway: dimethylallyl diphosphate biosynthesis (isoprenoid biosynthesis) in Ureibacillus terrenus.
